# Pantothenate and CoA biosynthesis - Nasibacterium caprae ZY210820
KEGG pathway ncap00770
Organism: Nasibacterium caprae ZY210820
Derived from the reference map by orthology, which does not show that the pathway is active here.
Only part of this genome's gene assignments is listed here.
Class: Metabolism > Metabolism of cofactors and vitamins

Reactions
* Pantetheine 4'-phosphate <=> Dephospho-CoA. Dephospho-CoA + H2O <=> Pantetheine 4'-phosphate + AMP (R03036, EC 3.6.1.9). Catalysed by nucleoside triphosphate diphosphatase: mazG (LU301_00275).
* Pyruvate => (S)-2-Acetolactate. (S)-2-Acetolactate + CO2 <=> 2 Pyruvate (R00226, EC 2.2.1.6). Catalysed by acetolactate synthase I/III small subunit: ilvN (LU301_09940).
